# glysoja_005381 targets

Organism: Glycine soja
Source: PlantRegMap
Method: promoter scan with the factor's binding motif, no further support

Genes with the motif in their promoter (452):
glysoja_001330, glysoja_038066, glysoja_030067, glysoja_000318, glysoja_038269, glysoja_033552, glysoja_007622, glysoja_046837, glysoja_032482, glysoja_005956, glysoja_045934, glysoja_046113, glysoja_034137, glysoja_017558, glysoja_012810, glysoja_018250, glysoja_025982, glysoja_039036, glysoja_000536, glysoja_004110, glysoja_026258, glysoja_017572, glysoja_036374, glysoja_049864, glysoja_038091,
glysoja_048175, glysoja_025038, glysoja_028893, glysoja_024633, glysoja_043819, glysoja_007438, glysoja_049881, glysoja_039793, glysoja_035998, glysoja_024060, glysoja_035515, glysoja_045351, glysoja_045282, glysoja_036511, glysoja_012768, glysoja_026142, glysoja_017451, glysoja_018172, glysoja_032464, glysoja_012864, glysoja_008896, glysoja_017062, glysoja_014669, glysoja_043358, glysoja_014929,
glysoja_003762, glysoja_008097, glysoja_007873, glysoja_042975, glysoja_003372, glysoja_044423, glysoja_029086, glysoja_036691, glysoja_043023, glysoja_000526, glysoja_033134, glysoja_044827, glysoja_017801, glysoja_027602, glysoja_001798, glysoja_042564, glysoja_008897, glysoja_041189, glysoja_046724, glysoja_035944, glysoja_017002, glysoja_035217, glysoja_002939, glysoja_028474, glysoja_020318,
glysoja_035837, glysoja_036808, glysoja_040019, glysoja_046067, glysoja_026095, glysoja_006326, glysoja_039583, glysoja_044154, glysoja_041565, glysoja_033814, glysoja_014276, glysoja_022157, glysoja_035381, glysoja_018520, glysoja_029235, glysoja_041723, glysoja_000872, glysoja_012884, glysoja_027794, glysoja_027260, glysoja_029803, glysoja_035799, glysoja_000117, glysoja_042582, glysoja_007744,
glysoja_048202, glysoja_020361, glysoja_021698, glysoja_007535, glysoja_023917, glysoja_010763, glysoja_022527, glysoja_020018, glysoja_004726, glysoja_040440, glysoja_016577, glysoja_021193, glysoja_005041, glysoja_031310, glysoja_018751, glysoja_047076, glysoja_015835, glysoja_043086, glysoja_023050, glysoja_021026, glysoja_003445, glysoja_020875, glysoja_047984, glysoja_007290, glysoja_006993,
glysoja_036892, glysoja_049562, glysoja_013554, glysoja_022159, glysoja_004160, glysoja_024591, glysoja_026631, glysoja_008026, glysoja_017493, glysoja_049343, glysoja_023414, glysoja_037370, glysoja_047212, glysoja_041725, glysoja_035341, glysoja_010420, glysoja_047835, glysoja_049661, glysoja_019364, glysoja_015563, glysoja_040797, glysoja_041076, glysoja_006379, glysoja_016913, glysoja_049673,
glysoja_015863, glysoja_023603, glysoja_046229, glysoja_034235, glysoja_009018, glysoja_024220, glysoja_027254, glysoja_005388, glysoja_018478, glysoja_036319, glysoja_026303, glysoja_030696, glysoja_047938, glysoja_031051, glysoja_037384, glysoja_023327, glysoja_017629, glysoja_024623, glysoja_016472, glysoja_020894, glysoja_050151, glysoja_023865, glysoja_005383, glysoja_006484, glysoja_040066,
glysoja_001333, glysoja_024951, glysoja_007294, glysoja_008010, glysoja_000531, glysoja_025633, glysoja_010699, glysoja_027712, glysoja_047577, glysoja_025139, glysoja_002980, glysoja_015181, glysoja_015397, glysoja_049831, glysoja_018596, glysoja_008025, glysoja_038001, glysoja_044257, glysoja_033406, glysoja_050212, glysoja_038085, glysoja_046065, glysoja_049883, glysoja_040005, glysoja_003072,
glysoja_048878, glysoja_040192, glysoja_035050, glysoja_042518, glysoja_037134, glysoja_026266, glysoja_024279, glysoja_031435, glysoja_018470, glysoja_005933, glysoja_046349, glysoja_034777, glysoja_019986, glysoja_008663, glysoja_023366, glysoja_007760, glysoja_046561, glysoja_003183, glysoja_017820, glysoja_016231, glysoja_041445, glysoja_023858, glysoja_006092, glysoja_029006, glysoja_048503,
glysoja_038378, glysoja_011926, glysoja_029587, glysoja_004963, glysoja_020855, glysoja_038040, glysoja_045114, glysoja_020178, glysoja_010111, glysoja_047096, glysoja_008654, glysoja_040391, glysoja_006744, glysoja_039010, glysoja_000106, glysoja_005456, glysoja_018525, glysoja_007757, glysoja_022746, glysoja_012561, glysoja_007517, glysoja_019705, glysoja_014498, glysoja_000700, glysoja_009513,
glysoja_048049, glysoja_047542, glysoja_035719, glysoja_002382, glysoja_041175, glysoja_043248, glysoja_016257, glysoja_006144, glysoja_006686, glysoja_007758, glysoja_028850, glysoja_005304, glysoja_020658, glysoja_029480, glysoja_030944, glysoja_023883, glysoja_008404, glysoja_039283, glysoja_031308, glysoja_027225, glysoja_013643, glysoja_048771, glysoja_032120, glysoja_030681, glysoja_037177,
glysoja_043980, glysoja_018924, glysoja_046851, glysoja_026373, glysoja_042212, glysoja_006202, glysoja_032347, glysoja_023881, glysoja_048637, glysoja_005191, glysoja_009355, glysoja_033516, glysoja_046563, glysoja_001434, glysoja_029192, glysoja_037850, glysoja_023882, glysoja_023884, glysoja_011323, glysoja_044695, glysoja_007826, glysoja_001644, glysoja_042383, glysoja_022973, glysoja_035886,
glysoja_036719, glysoja_019071, glysoja_037299, glysoja_031909, glysoja_029658, glysoja_046902, glysoja_005781, glysoja_042287, glysoja_008468, glysoja_039969, glysoja_041960, glysoja_047902, glysoja_038941, glysoja_032036, glysoja_007853, glysoja_025334, glysoja_024253, glysoja_015213, glysoja_033400, glysoja_042464, glysoja_002275, glysoja_047170, glysoja_035734, glysoja_004249, glysoja_042645,
glysoja_025817, glysoja_037513, glysoja_019737, glysoja_039487, glysoja_017419, glysoja_037316, glysoja_033147, glysoja_005376, glysoja_027074, glysoja_027308, glysoja_046461, glysoja_048884, glysoja_037974, glysoja_036438, glysoja_033938, glysoja_050162, glysoja_032165, glysoja_026195, glysoja_012899, glysoja_004394, glysoja_045498, glysoja_022024, glysoja_034217, glysoja_022881, glysoja_028524,
glysoja_033518, glysoja_012354, glysoja_048462, glysoja_004506, glysoja_008790, glysoja_048970, glysoja_006838, glysoja_031888, glysoja_025481, glysoja_032469, glysoja_036684, glysoja_034325, glysoja_001174, glysoja_024690, glysoja_037786, glysoja_014300, glysoja_007120, glysoja_002798, glysoja_035735, glysoja_042868, glysoja_045699, glysoja_020474, glysoja_031938, glysoja_010700, glysoja_022853,
glysoja_037135, glysoja_008102, glysoja_025900, glysoja_040081, glysoja_048698, glysoja_028964, glysoja_043699, glysoja_044803, glysoja_021850, glysoja_027343, glysoja_039795, glysoja_009460, glysoja_021618, glysoja_017916, glysoja_023356, glysoja_014191, glysoja_018843, glysoja_016916, glysoja_009523, glysoja_021813, glysoja_009020, glysoja_014310, glysoja_011777, glysoja_031096, glysoja_041139,
glysoja_023879, glysoja_042275, glysoja_039405, glysoja_049589, glysoja_035941, glysoja_048236, glysoja_029346, glysoja_004344, glysoja_036244, glysoja_046834, glysoja_046562, glysoja_008985, glysoja_004728, glysoja_019445, glysoja_011208, glysoja_019385, glysoja_042777, glysoja_023240, glysoja_045862, glysoja_038744, glysoja_048479, glysoja_040798, glysoja_026292, glysoja_001295, glysoja_014432,
glysoja_041236, glysoja_042325, glysoja_000250, glysoja_045186, glysoja_021601, glysoja_035063, glysoja_047098, glysoja_047154, glysoja_009381, glysoja_047971, glysoja_023554, glysoja_045937, glysoja_022421, glysoja_049139, glysoja_041626, glysoja_031765, glysoja_026346, glysoja_024091, glysoja_040443, glysoja_006466, glysoja_033719, glysoja_047895, glysoja_027341, glysoja_047568, glysoja_038913,
glysoja_014254, glysoja_041220
